Organism: Rubripirellula lacrimiformis K22.7, genome GCF_007741535.1 (Planctomycetota); 4 of 37 orthologous groups of one pathway present.

- SctL, Flagellar biosynthesis/Type III secretion system stator protein FliH/YscL/OrgB/HrpE, SctL family (COG1317): K227x_RS05260 (WP_145168550.1, 228 aa)
- SctN, Flagellar biosynthesis/Type III secretion system ATPase FliI/YscN/InvC/EscN, SctN family (COG1157): K227x_RS05265 (WP_145168551.1, 497 aa)
- SctQ, Flagellar biosynthesis/Type III secretion system protein FliN/YscQ/SpaO/HrcQ, SctQ family (COG1886): K227x_RS04905 (WP_145168429.1, 161 aa), K227x_RS29990 (WP_145176896.1, 87 aa)
- YopM, Type III secretion system effector YopM, contains leucine-rich repeats (COG4886): K227x_RS07630 (WP_246146655.1, 349 aa), K227x_RS12535 (WP_246146764.1, 290 aa), K227x_RS13240 (WP_145170090.1, 305 aa), K227x_RS14510 (WP_218934014.1, 8721 aa)
Not found in this genome: FlgN (COG3418), MltE (COG0741), LcrH (COG6021), LcrQ (COG6030), SctA (COG6009), SctB (COG6010), SctD (COG6011), SctE (COG5613), SctF (COG6012), SctG (COG3126), SctI (COG6013), SctJ (COG4669), SctK (COG6014), SctO (COG6015), SctP (COG6016), SctR (COG4790), SctS (COG4794), SctT (COG4791), SctU (COG4792), SctV (COG4789), SctW (COG6017), SycN (COG6023), TyeA (COG6024), YlqH (COG2257), YopE (COG6025), YopH (COG5599), YopP (COG6026), YopR (COG6028), YopT (COG6029), YscB (COG6020), YscE (COG6019), YscG (COG6018), YscX (COG6022)

Pathway or system: Type III secretion system.
